LPS core biosynthesis in Acidithiobacillus ferridurans

Class: Bacterial outer membrane biogenesis. Proteins placed by automatic annotation (unreviewed entries).

Member: lipid IVA 3-deoxy-D-manno-octulosonic acid transferase (EC 2.4.99.12). Genes: AFERRID_11720 (A0A2Z6IK52)
  lipid IVA (E. coli) + CMP-3-deoxy-beta-D-manno-octulosonate = alpha-Kdo-(2->6)-lipid IVA (E. coli) + CMP + H(+) [RHEA:28066]
